Pathway: Nitrogen metabolism - Nelumbo nucifera (sacred lotus)
KEGG pathway nnu00910
Organism: Nelumbo nucifera (sacred lotus) (Eukaryotes > Plants > Eudicots > Lotus family)
The steps and any description are KEGG's general ones. This genome's genes are matched to them by orthology.
Class: Metabolism > Energy metabolism

Assimilatory nitrate reduction, nitrate => ammonia (module M00531, complete in this genome):
Step 1: Nitrate => Nitrite. Nitrite + NAD+ + H2O <=> Nitrate + NADH + H+ (R00794, EC 1.7.1.1, 1.7.1.2). Catalysed by nitrate reductase (NAD(P)H): 104589330, 104589753. Alternatively: Nitrite + NADP+ + H2O <=> Nitrate + NADPH + H+ (R00796, EC 1.7.1.2, 1.7.1.3). Catalysed by nitrate reductase (NAD(P)H): 104589330, 104589753.
Step 2: Nitrite => Ammonia. Ammonia + 2 H2O + 6 Oxidized ferredoxin <=> Nitrite + 6 Reduced ferredoxin + 6 H+ (R00790, EC 1.7.7.1). Catalysed by ferredoxin-nitrite reductase: NIR1 (104601782).

Further reactions:
  Ammonia => L-Glutamine. ATP + L-Glutamate + Ammonia <=> ADP + Orthophosphate + L-Glutamine (R00253, EC 6.3.1.2). Catalysed by glutamine synthetase: 104592454, GS2 (104596403), 104607404, 104607411.
  L-Glutamine => L-Glutamate. 2 L-Glutamate + 2 Oxidized ferredoxin <=> L-Glutamine + 2-Oxoglutarate + 2 Reduced ferredoxin + 2 H+ (R00021, EC 1.4.7.1). Catalysed by glutamate synthase (ferredoxin): 104611350.
  L-Glutamate <=> Ammonia. L-Glutamate + NAD+ + H2O <=> 2-Oxoglutarate + Ammonia + NADH + H+ (R00243, EC 1.4.1.3). Catalysed by glutamate dehydrogenase (NAD(P)+): 104597678, 104606370, 104609813, 104611147.
  L-Glutamate <=> Ammonia. L-Glutamate + NADP+ + H2O <=> 2-Oxoglutarate + Ammonia + NADPH + H+ (R00248, EC 1.4.1.3, 1.4.1.4). Catalysed by glutamate dehydrogenase (NAD(P)+): 104597678, 104606370, 104609813, 104611147; glutamate dehydrogenase (NADP+): 104600780, 104604421.
  L-Glutamine => L-Glutamate. 2 L-Glutamate + NAD+ <=> L-Glutamine + 2-Oxoglutarate + NADH + H+ (R00093, EC 1.4.1.14). Catalysed by glutamate synthase (NADH): 104600364, 104604004.
  CO2 => HCO3-. HCO3- + H+ <=> CO2 + H2O (R10092, EC 4.2.1.1). Catalysed by carbonic anhydrase: 104587211, 104593197, 104593198, 104595477, 104611902; carbonic anhydrase: 104586330, 104587379, 104588696, 104601281, 104604557, 104606344, 104607740, 104608510, 104613454.
  HCO3- + Cyanate => Carbamate. Cyanate + H+ + HCO3- <=> CO2 + Carbamate (R03546, EC 4.2.1.104). Catalysed by cyanate lyase: CYN (104602811).
  Formamide => Ammonia + Formate. Formamide + H2O <=> Formate + Ammonia (R00524, EC 3.5.1.49). Catalysed by formamidase: 104611633.

Other genes on the map:
  NRT2.5 (104591439): high affinity nitrate transporter 2.5 [K02575]
  104593135: high affinity nitrate transporter 2.5-like [K02575]
  104595417: high affinity nitrate transporter 2.4 [K02575]

Modules complete in this genome:
  Assimilatory nitrate reduction, nitrate => ammonia (M00531)
